Organism: Lotus japonicus
Source: MapMan bin assignment (MapMan store resource 543)

Genes assigned to this bin (3):
- lotjagi1g1v0660800
- lotjagi3g1v0172500
- lotjagi4g1v0052100

MapMan bin: Chromatin organisation > nucleosome remodeling > other chromatin remodeling activities > Rad5/16-like group > chromatin remodeling factor (Rad5)
Identifier: 12.4.8.3.1
Parent bin: Chromatin organisation > nucleosome remodeling > other chromatin remodeling activities > Rad5/16-like group
